Organism: Zostera marina
Source: MapMan bin assignment (PLAZA 5.0)

Deaminase (1):
Zosma06g18660

MapMan bin: RNA processing > RNA modification > mRNA methylation > N6-methylated AMP degradation
Identifier: 16.5.8.4
Parent bin: RNA processing > RNA modification > mRNA methylation
Child terms with annotated genes: RNA processing > RNA modification > mRNA methylation > N6-methylated AMP degradation > N6-methylated-AMP deaminase (MAPDA/ADAL) (1)
